Organism: Populus alba x Populus glandulosa

Receptors in cell-cell communication lists:
Pag.A14G000589.1.v3.1: listed by PlantPhoneDB; from orthologs
Pag.B01G001692.2.v3.1: listed by PlantPhoneDB; from orthologs
Pag.B01G001692.3.v3.1: listed by PlantPhoneDB; from orthologs
Pag.B12G001249.1.v3.1: listed by PlantPhoneDB; from orthologs
Pag.B14G000541.10.v3.1: listed by PlantPhoneDB; from orthologs
Pag.B14G000541.6.v3.1: listed by PlantPhoneDB; from orthologs
Pag.B14G000541.7.v3.1: listed by PlantPhoneDB; from orthologs
Pag.B14G000541.8.v3.1: listed by PlantPhoneDB; from orthologs
Pag.B14G000541.9.v3.1: listed by PlantPhoneDB; from orthologs

Ligand: Pag.A15G000968.2.v3.1